Pathway: Carbapenem biosynthesis - Acetivibrio clariflavus
KEGG pathway ccl00332
Organism: Acetivibrio clariflavus (Prokaryotes > Bacteria > Clostridia > Acetivibrio)
Genes are placed on KEGG's reference pathway by orthology. The organism may not use every step.
Class: Metabolism > Biosynthesis of other secondary metabolites

Carbapenems are broad-spectrum beta-lactam antibiotics, which are often considered as the antibiotics of last resort. A naturally occurring carbapenem, thienamycin, was first discovered in Streptomyces cattleya. This diagram shows how a simple carbapenem, carbapenem-3-carboxylate, is synthesized from malonyl-CoA and pyrroline-5-carboxylate. For structurally complex carbapenems, such as thienamycin, olivanic acid, epi-thienamycin and carbapenems of the OA-6129 group, uncertainty remains about the mechanism and timing for the inversion of the C-5 carbapenam bridgehead, the desaturation of the C-2/C-3 bond and the attachment of the C-2 and C-6 side chains.

Reactions:
L-Glutamate => L-Glutamyl 5-phosphate. ATP + L-Glutamate <=> ADP + L-Glutamyl 5-phosphate (R00239, EC 2.7.2.11). Catalysed by glutamate 5-kinase: Clocl_3823.
L-Glutamyl 5-phosphate => L-Glutamate 5-semialdehyde. L-Glutamate 5-semialdehyde + Orthophosphate + NADP+ <=> L-Glutamyl 5-phosphate + NADPH + H+ (R03313, EC 1.2.1.41). Catalysed by glutamate-5-semialdehyde dehydrogenase: Clocl_1046.
